NAD biosynthesis in Natronomonas pharaonis DSM 2160

Genome GCF_000026045.1 (Euryarchaeota); 7 of 9 orthologous groups present.

- NadB, Aspartate oxidase (COG0029; EC 1.4.3.16): NP_RS05965 (WP_011322925.1, 501 aa)
  L-aspartate + O2 = iminosuccinate + H2O2
- NadA, Quinolinate synthase (COG0379; EC 2.5.1.72): NP_RS05970 (WP_198408112.1, 375 aa)
  iminosuccinate + dihydroxyacetone phosphate = quinolinate + phosphate + 2 H2O + H(+)
- NadC, Nicotinate-nucleotide pyrophosphorylase (COG0157; EC 2.4.2.19): NP_RS05960 (WP_011322924.1, 272 aa)
  nicotinate beta-D-ribonucleotide + CO2 + diphosphate = quinolinate + 5-phospho-alpha-D-ribose 1-diphosphate + 2 H(+)
- PncB, Nicotinate phosphoribosyltransferase (COG1488; EC 6.3.4.21): NP_RS02945 (WP_011322314.1, 378 aa)
  5-phospho-alpha-D-ribose 1-diphosphate + nicotinate + ATP + H2O = nicotinate beta-D-ribonucleotide + ADP + phosphate + diphosphate
- NadE, NAD+ synthase (COG0171; EC 6.3.1.5): NP_RS00140 (WP_011321757.1, 270 aa), NP_RS09465 (WP_011323622.1, 275 aa)
  deamido-NAD(+) + NH4(+) + ATP = AMP + diphosphate + NAD(+) + H(+)
- NadR, Nicotinamide mononucleotide adenylyltransferase (COG1056; EC 2.7.7.1): NP_RS00785 (WP_011321884.1, 168 aa), NP_RS02285 (WP_011322181.1, 173 aa)
  beta-nicotinamide D-ribonucleotide + ATP + H(+) = diphosphate + NAD(+)
- PncC, Nicotinamide mononucleotide deamidase (COG1546; EC 3.5.1.42): NP_RS02065 (WP_011322138.1, 166 aa)
  beta-nicotinamide D-ribonucleotide + H2O = nicotinate beta-D-ribonucleotide + NH4(+)
Not found in this genome: NadD (COG1057), NadR3 (COG3172)
